Glycine biosynthesis in Trinickia symbiotica

Class: Amino-acid biosynthesis. Proteins placed by automatic annotation (unreviewed entries).

Sub-pathway: glycine from L-serine
Step 1 of 1: glycine hydroxymethyltransferase (EC 2.1.2.1). Genes: glyA (C0Z20_24475, A0A2N7WVB1), glyA (C0Z20_18150, A0A2N7X1H4), glyA (C0Z20_07430, A0A2N7X834)
  (6R)-5,10-methylene-5,6,7,8-tetrahydrofolate + glycine + H2O = (6S)-5,6,7,8-tetrahydrofolate + L-serine [RHEA:15481]
